S-adenosyl-L-methionine biosynthesis in Schwartzia succinivorans DSM 10502

Class: Amino-acid biosynthesis. Proteins placed by automatic annotation (unreviewed entries).

Sub-pathway: S-adenosyl-L-methionine from L-methionine
Step 1 of 1: methionine adenosyltransferase (EC 2.5.1.6). Genes: metK (SAMN02745190_01213, A0A1M4WFT1)
  L-methionine + ATP + H2O = S-adenosyl-L-methionine + phosphate + diphosphate [RHEA:21080]
